Pathway: Human papillomavirus infection - Lutra lutra (Eurasian river otter)
KEGG pathway llv05165
Organism: Lutra lutra (Eurasian river otter) (Eukaryotes > Animals > Mammals > Carnivora)
The steps and any description are KEGG's general ones. This genome's genes are matched to them by orthology.
Class: Human Diseases > Infectious disease: viral

Human papillomavirus (HPV) is a non-enveloped, double-stranded DNA virus. HPV infect mucoal and cutaneous epithelium resulting in several types of pathologies, most notably, cervical cancer. All types of HPV share a common genomic structure and encode eight proteins: E1, E2, E4, E5, E6, and E7 (early) and L1 and L2 (late). It has been demonstrated that E1 and E2 are involved in viral transcription and replication. The functions of the E4 protein is not yet fully understood. E5, E6, and E7 act as oncoproteins. E5 inhibits the V-ATPase, prolonging EGFR signaling and thereby promoting cell proliferation. The expression of E6 and E7 not only inhibits the tumor suppressors p53 and Rb, but also alters additional signalling pathways. Among these pathways, PI3K/Akt signalling cascade plays a very important role in HPV-induced carcinogenesis. The L1 and L2 proteins form icosahedral capsids for progeny virion generation.

Interactions and regulation (reference wiring, genes placed by orthology):
* Key: -> activation, -| inhibition, => induced expression, =| repressed expression, --- binding, -+- dissociation, ..> indirect effect, -/- lost interaction, ... state change.
* WNT1 group (WNT1, WNT2, WNT2B, WNT3, WNT3A, WNT4, WNT5A, WNT5B, WNT6, WNT7B, WNT7A, WNT8B, WNT8A, WNT9B, WNT9A, WNT10A, WNT10B, WNT11, WNT16) -> FZD1 group (FZD1, FZD7, FZD2, FZD3, FZD4, FZD5, FZD8, FZD6, FZD10, FZD9)
* FZD1 group -> DVL2/DVL1/DVL3
* DVL2/DVL1/DVL3 -| GSK3B
* the complex of GSK3B + AXIN1/AXIN2 + APC2/APC -| CTNNB1
* the complex of PARD6G/PARD6A/PARD6B + PRKCI/PRKCZ + CDC42/125094750 [CDC42]/125107993 [CDC42] + PARD3 --- the complex of MAGI1 + PTEN
* UBE3A -| the complex of CRB3 + PATJ + PALS1; the complex of MAGI1 + PTEN; the complex of SCRIB + DLG1/DLG2/DLG3 + LLGL1/LLGL2
* TLR3 -> TICAM1
* TICAM1 -> TRAF3
* TRAF3 -> the complex of IKBKE + TBK1
* the complex of IKBKE + TBK1 -> IRF3
* IRF3 => IFNB1
* UBE3A -> CTNNB1
* CTNNB1 --- TERT
* TERT --- TCF7/TCF7L1/TCF7L2
* CREBBP/EP300 -> TP53
* TADA3 -> TP53
* VWF group (VWF, THBS1, COMP, THBS3, THBS4, THBS2, FN1, COL1A2, COL1A1, COL2A1, COL4A6, COL4A5, COL4A2, COL4A1, COL4A4, COL4A3, COL6A2, COL6A1, COL6A3, COL6A5, COL9A2, COL9A1, COL9A3, LAMA1, LAMA2, LAMA3, LAMA5, LAMA4, LAMB1, LAMB2, LAMB3, LAMB4, LAMC1, LAMC2, LAMC3, CHAD, RELN, SPP1, VTN, TNC, TNN, TNR, TNXB, IBSP, 125104609 [COL6A], 125104624 [COL6A]) -> the complex of ITGA1 group (ITGA1, ITGA2, ITGA2B, ITGA3, ITGA4, ITGA5, ITGA6, ITGA7, ITGA8, ITGA9, ITGA10, ITGA11, 125094948 [ITGAV], 125095857 [ITGAV]) + ITGB1 group (ITGB1, ITGB3, ITGB4, ITGB5, ITGB6, ITGB7, ITGB8) + PTK2
* TNF -> TNFRSF1A
* FASLG -> FAS
* FAS -> FADD
* FADD -> CASP8
* CASP8 -> CASP3
* TRADD -> FADD
* PTK2 -> PXN
* PTEN -| Phosphatidylinositol-3,4,5-trisphosphate
* Phosphatidylinositol-3,4,5-trisphosphate -> AKT3/AKT2/AKT1
* AKT3/AKT2/AKT1 -| the complex of TSC1 + TSC2; FOXO1
* AKT3/AKT2/AKT1 -| BAD; GSK3B (phosphorylation)
* AKT3/AKT2/AKT1 -> IKBKG/CHUK/IKBKB; MDM2 (phosphorylation)
* AKT3/AKT2/AKT1 -> VEGFA (indirect effect)
* the complex of TSC1 + TSC2 -| RHEB
* RHEB -> MTOR
* MTOR -> RPS6KB2/RPS6KB1 (phosphorylation)
* MTOR -| EIF4EBP1 (phosphorylation)
* IKBKG/CHUK/IKBKB -> NFKB1/RELA (indirect effect)
* GSK3B -| CCND1 (phosphorylation)
* FOXO1 => CDKN1B; CDKN1A
* CDKN1A -| the complex of CDK2 + CCNE1/CCNE2
* the complex of CDK2 + CCNE1/CCNE2 -> RB1/RBL1/RBL2
* RB1/RBL1/RBL2 -+- E2F1
* E2F1 => CCNA2/CCNA1/125084483 [CCNA]; CCNE1/CCNE2
* CDKN1B -| the complex of CDK4/CDK6 + CCND1/CCND2/CCND3; the complex of CDK2 + CCNE1/CCNE2
* the complex of CDK4/CDK6 + CCND1/CCND2/CCND3 -> RB1/RBL1/RBL2
* MDM2 -| TP53
* UBE3A -| the complex of TSC1 + TSC2 (phosphorylation)
* PPP2CB group (PPP2CB, PPP2CA, PPP2R1B, PPP2R1A, PPP2R2D, PPP2R2A, PPP2R2C, PPP2R2B, PPP2R3B, PPP2R3A, PPP2R3C, PPP2R5B, PPP2R5A, PPP2R5D, PPP2R5E, PPP2R5C, 125080841 [PPP2C]) -| AKT3/AKT2/AKT1
* UBE3A -| TP53
* TP53 => CDKN1B; CDKN1A
* PSMC1 -> RB1/RBL1/RBL2
* PDGFRB -> PIK3CD group (PIK3CD, PIK3CA, PIK3CB, PIK3R2, PIK3R3, PIK3R1); GRB2
* PIK3CD group -> Phosphatidylinositol-3,4,5-trisphosphate
* GRB2 -> SOS2/SOS1
* SOS2/SOS1 -> HRAS/KRAS/NRAS
* HRAS/KRAS/NRAS -> RAF1
* RAF1 -> MAP2K1/MAP2K2 (phosphorylation)
* MAP2K1/MAP2K2 -> MAPK1/MAPK3 (phosphorylation)
* EGF -> EGFR
* EGFR -> GRB2
* EGFR => PTGS2
* EGFR -> PIK3CD group (indirect effect)
* PTGS2 -> Prostaglandin E2
* ATP6V1A group (ATP6V1A, ATP6V1B2, ATP6V1B1, ATP6V1C1, ATP6V1C2, ATP6V1D, ATP6V1E1, ATP6V1E2, ATP6V1F, ATP6V1G1, ATP6V1G3, ATP6V1G2, ATP6V1H, TCIRG1, ATP6V0A4, ATP6V0A2, ATP6V0A1, ATP6V0D1, ATP6V0D2, ATP6V0E2, ATP6V0E1, ATP6V0C, ATP6V0B, ATP6AP1, 125081403 [ATPeV1B], 125109920 [ATPeV1E], 125082392 [ATPeV1G]) -| EGFR
* UBE3A -| NFX1
* NFX1 =| TERT
* the complex of HDAC1 group (HDAC1, HDAC2, 125080019 [HDAC1_2], 125106802 [HDAC1_2]) + CHD4 -| IRF1
* IRF1 => IFNB1
* Prostaglandin E2 -> PTGER4
* PTGER4 -> 125108177 [GNAS]/125108178 [GNAS]
* 125108177 [GNAS]/125108178 [GNAS] -> 3',5'-Cyclic AMP (indirect effect)
* 3',5'-Cyclic AMP -> PRKACA/PRKACB
* PRKACA/PRKACB -> CREB1 group (CREB1, CREB3L1, CREB3L2, CREB3, CREB3L4, CREB3L3, CREB5)
* PRKACA/PRKACB -| BAX/125086017 [BAX] (phosphorylation)
* CREB1 group => PTGER4
* IFNB1 group (IFNB1, 125082970 [IFNA], 125083068 [IFNA], 125083069 [IFNA], 125083072 [IFNA], 125083073 [IFNA], 125083074 [IFNA], 125083075 [IFNA], 125083077 [IFNA], 125083078 [IFNA], 125083082 [IFNA], 125083083 [IFNA], 125083084 [IFNA], 125083482 [IFNA], 125083790 [IFNA], 125084017 [IFNA], 125084018 [IFNA]) -> the complex of IFNAR1 + IFNAR2
* the complex of IFNAR1 + IFNAR2 -> STAT2
* the complex of IFNAR1 + IFNAR2 --- JAK1; TYK2
* STAT2 --- STAT1
* STAT1 --- STAT2
* IRF9 --- the complex of STAT1 + STAT2
* the complex of STAT1 + STAT2 => EIF2AK2/125092389 [EIF2AK2]; MX2/MX1; ISG15
* JAG1 -> SEC16A group (SEC16A, NOTCH2, NOTCH3, NOTCH4)
* RFNG/LFNG/MFNG -| SEC16A group
* the complex of NFX1 + PSEN1 => SEC16A group (indirect effect)
* the complex of SEC16A group + RBPJ/RBPJL => HES1 group (HES1, HES7, HES6, HES2, HES3, HES4, HES5); HEYL/HEY1/HEY2

Genes:
* WNT2 (125081085): protein Wnt-2 [K00182]
* WNT2B (125098175): protein Wnt-2b isoform X1 [K00182]
* WNT3 (125088073): proto-oncogene Wnt-3 isoform X1 [K00312]
* WNT3A (125101036): protein Wnt-3a [K00312]
* WNT4 (125098580): protein Wnt-4 isoform X1 [K00408]
* WNT5A (125078671): protein Wnt-5a isoform X1 [K00444]
* WNT5B (125107157): protein Wnt-5b isoform X1 [K00444]
* WNT6 (125095143): protein Wnt-6 [K00445]
* WNT7B (125107901): protein Wnt-7b isoform X1 [K00572]
* WNT7A (125108174): protein Wnt-7a [K00572]
* WNT8B (125085171): protein Wnt-8b [K00714]
* WNT8A (125100301): protein Wnt-8a [K00714]
* PKM (125105357): pyruvate kinase PKM isoform X1 [K00873; EC 2.7.1.40]
* PIK3CD (125096824): phosphatidylinositol 4,5-bisphosphate 3-kinase catalytic subunit delta isoform isoform X1 [K00922; EC 2.7.1.153]
* PIK3CA (125100627): phosphatidylinositol 4,5-bisphosphate 3-kinase catalytic subunit alpha isoform [K00922; EC 2.7.1.153]
* PIK3CB (125103868): phosphatidylinositol 4,5-bisphosphate 3-kinase catalytic subunit beta isoform [K00922; EC 2.7.1.153]
* WNT9B (125088110): protein Wnt-9b [K01064]
* WNT9A (125100593): protein Wnt-9a isoform X1 [K01064]
* PTEN (125084450): phosphatidylinositol 3,4,5-trisphosphate 3-phosphatase and dual-specificity protein phosphatase PTEN isoform X1 [K01110; EC 3.1.3.16, 3.1.3.48, 3.1.3.67]
* WNT10A (125096183): protein Wnt-10a isoform X1 [K01357]
* WNT10B (125107986): protein Wnt-10b [K01357]
* WNT11 (125079445): LOW QUALITY PROTEIN: protein Wnt-11-like [K01384]
* WNT16 (125080356): protein Wnt-16 [K01558]
* APC2 (125088522): adenomatous polyposis coli protein 2-like isoform X1 [K02085]
* APC (125100483): adenomatous polyposis coli protein isoform X1 [K02085]
* CDK4 (125106397): cyclin-dependent kinase 4 isoform X1 [K02089; EC 2.7.11.22]
* CDK6 (125080451): LOW QUALITY PROTEIN: cyclin-dependent kinase 6-like [K02091; EC 2.7.11.22]
* CTNNB1 (125106092): catenin beta 1 [K02105]
* ATP6V1H (125098363): V-type H+-transporting ATPase subunit H [K02144]
* ATP6V1A (125097455): V-type proton ATPase catalytic subunit A [K02145; EC 7.1.2.2]
* ATP6V0D1 (125089625): V-type H+-transporting ATPase subunit d [K02146]
* ATP6V0D2 (125098826): V-type H+-transporting ATPase subunit d [K02146]
* 125081403: LOW QUALITY PROTEIN: V-type proton ATPase subunit B, brain isoform-like [K02147]
* ATP6V1B2 (125092834): V-type proton ATPase subunit B, brain isoform [K02147]
* ATP6V1B1 (125108782): V-type proton ATPase subunit B, kidney isoform [K02147]
* ATP6V1C1 (125098060): V-type proton ATPase subunit C 1 [K02148]
* ATP6V1C2 (125108633): V-type proton ATPase subunit C 2 isoform X1 [K02148]
* ATP6V1D (125105210): V-type proton ATPase subunit D [K02149]
* ATP6V1E1 (125106757): V-type proton ATPase subunit E 1 [K02150]
* ATP6V1E2 (125109441): V-type proton ATPase subunit E 2 [K02150]
* 125109920: LOW QUALITY PROTEIN: V-type proton ATPase subunit E 1-like [K02150]
* ATP6V1F (125080880): V-type proton ATPase subunit F [K02151]
* 125082392: V-type proton ATPase subunit G 1-like [K02152]
* ATP6V1G1 (125083675): V-type proton ATPase subunit G 1 [K02152]
* ATP6V1G3 (125086402): V-type proton ATPase subunit G 3 isoform X1 [K02152]
* ATP6V1G2 (125102163): V-type proton ATPase subunit G 2 isoform X1 [K02152]
* ATP6V0E2 (125081016): V-type proton ATPase subunit e 2 [K02153]
* ATP6V0E1 (125099965): V-type proton ATPase subunit e 1 [K02153]
* TCIRG1 (125078798): V-type proton ATPase 116 kDa subunit a 3 [K02154]
* ATP6V0A4 (125081108): V-type proton ATPase 116 kDa subunit a 4 [K02154]
* ATP6V0A2 (125081901): V-type proton ATPase 116 kDa subunit a 2 isoform X1 [K02154]
* ATP6V0A1 (125087008): V-type proton ATPase 116 kDa subunit a 1 isoform X1 [K02154]
* ATP6V0C (125090416): V-type H+-transporting ATPase 16kDa proteolipid subunit [K02155]
* AXIN1 (125090605): axin-1 isoform X1 [K02157]
* BAD (125079150): Bcl-2-antagonist of cell death [K02158]
* 125086017: apoptosis regulator BAX-like [K02159]
* BAX (125089829): apoptosis regulator BAX [K02159]
* CASP3 (125091274): caspase-3 [K02187; EC 3.4.22.56]
* CDK2 (125106521): LOW QUALITY PROTEIN: cyclin-dependent kinase 2-like [K02206; EC 2.7.11.22]
* FZD2 (125087982): frizzled 2 [K02235]
* FZD3 (125092957): frizzled 3 [K02329]
* DVL2 (125087806): segment polarity protein dishevelled [K02353]
* DVL1 (125097045): segment polarity protein dishevelled [K02353]
* DVL3 (125101157): segment polarity protein dishevelled [K02353]
* FZD4 (125078464): frizzled-4 [K02354]
* FADD (125079328): FAS-associated death domain protein [K02373]
* FZD5 (125095037): frizzled 5/8 [K02375]
* FZD8 (125107368): frizzled 5/8 [K02375]
* FZD6 (125098261): frizzled 6 [K02376]
* FZD1 (125080933): frizzled 1/7 [K02432]
* FZD7 (125095704): frizzled 1/7 [K02432]
* NFKB1 (125093224): nuclear factor NF-kappa-B p105 subunit isoform X1 [K02580]
* SEC16A (125082904): Notch 1 [K02599]
* TCF7 (125099902): transcription factor 7 isoform X1 [K02620]
* PIK3R2 (125082268): phosphatidylinositol 3-kinase regulatory subunit beta [K02649]
* PIK3R3 (125097558): phosphatidylinositol 3-kinase regulatory subunit gamma [K02649]
* PIK3R1 (125099801): phosphatidylinositol 3-kinase regulatory subunit alpha isoform X1 [K02649]
* HRAS (125078621): GTPase HRas isoform X1 [K02833]
* FZD10 (125082700): frizzled-10 [K02842]
* FZD9 (125090242): frizzled-9 [K02842]
* PSMC1 (125104108): 26S proteasome regulatory subunit T2 [K03062]
* GSK3B (125097853): glycogen synthase kinase-3 beta isoform X1 [K03083; EC 2.7.11.26]
* SOS2 (125104149): son of sevenless [K03099]
* SOS1 (125109653): son of sevenless [K03099]
* TBPL1 (125102172): TATA box-binding protein-like 1 [K03120]
* TBP (125103076): TATA-box-binding protein [K03120]
* TBPL2 (125105022): TATA box-binding protein-like 2 [K03120]
* TNF (125103142): tumor necrosis factor isoform X1 [K03156]
* TNFRSF1A (125107758): tumor necrosis factor receptor superfamily member 1A-like isoform X1 [K03158]
* TRADD (125088780): tumor necrosis factor receptor type 1-associated DEATH domain protein [K03171]
* TRAF3 (125103668): TNF receptor-associated factor 3 [K03174]
* WNT1 (125107370): proto-oncogene Wnt-1 [K03209]
* PPP2R1B (125078654): LOW QUALITY PROTEIN: serine/threonine-protein phosphatase 2A 65 kDa regulatory subunit A beta isoform-like [K03456]
* PPP2R1A (125088881): serine/threonine-protein phosphatase 2A 65 kDa regulatory subunit A alpha isoform [K03456]
* ATP6V0B (125098461): V-type H+-transporting ATPase 21kDa proteolipid subunit [K03661]
* ATP6AP1 (125091308): V-type H+-transporting ATPase S1 subunit [K03662]
* VWF (125106168): von Willebrand factor-like [K03900]
* PARD3 (125106409): partitioning defective 3 homolog isoform X1 [K04237]
* PTGER4 (125099935): prostaglandin E receptor 4 [K04261]
* PRKACA (125083608): cAMP-dependent protein kinase catalytic subunit alpha isoform X1 [K04345; EC 2.7.11.11]
* PRKACB (125097539): cAMP-dependent protein kinase catalytic subunit beta isoform X1 [K04345; EC 2.7.11.11]
* PPP2R2D (125084629): serine/threonine-protein phosphatase 2A 55 kDa regulatory subunit B delta isoform isoform X1 [K04354]
* PPP2R2A (125092893): serine/threonine-protein phosphatase 2A 55 kDa regulatory subunit B alpha isoform isoform X1 [K04354]
* PPP2R2C (125093522): serine/threonine-protein phosphatase 2A 55 kDa regulatory subunit B gamma isoform isoform X1 [K04354]
* PPP2R2B (125100707): serine/threonine-protein phosphatase 2A 55 kDa regulatory subunit B beta isoform isoform X1 [K04354]
* EGF (125093282): epidermal growth factor [K04357]
* EGFR (125080419): epidermal growth factor receptor [K04361; EC 2.7.10.1]
* GRB2 (125087106): growth factor receptor-bound protein 2 [K04364]
* RAF1 (125108469): RAF proto-oncogene serine/threonine-protein kinase isoform X1 [K04366; EC 2.7.11.1]
* MAP2K1 (125105594): dual specificity mitogen-activated protein kinase kinase 1 isoform X1 [K04368; EC 2.7.12.2]
* MAP2K2 (125086704): dual specificity mitogen-activated protein kinase kinase 2 [K04369; EC 2.7.12.2]
* MAPK1 (125081690): mitogen-activated protein kinase 1 [K04371; EC 2.7.11.24]
* MAPK3 (125090203): mitogen-activated protein kinase 3 [K04371; EC 2.7.11.24]
* 125080841: serine/threonine-protein phosphatase 2A catalytic subunit alpha isoform [K04382; EC 3.1.3.16]
* PPP2CB (125092347): serine/threonine-protein phosphatase 2A catalytic subunit beta isoform [K04382; EC 3.1.3.16]
* PPP2CA (125100552): serine/threonine-protein phosphatase 2A catalytic subunit alpha isoform [K04382; EC 3.1.3.16]
* AXIN2 (125087597): axin-2 isoform X1 [K04385]
* FASLG (125086282): tumor necrosis factor ligand superfamily member 6 [K04389]
* FAS (125084890): tumor necrosis factor receptor superfamily member 6-like [K04390]
* 125094750: cell division control protein 42 homolog [K04393]
* CDC42 (125097697): cell division control protein 42 homolog isoform X1 [K04393]
* 125107993: cell division control protein 42 homolog [K04393]
* CASP8 (125094998): caspase-8-like isoform X1 [K04398; EC 3.4.22.61]
* TP53 (125087037): cellular tumor antigen p53 isoform X1 [K04451]
* AKT3 (125086439): RAC-gamma serine/threonine-protein kinase isoform X1 [K04456; EC 2.7.11.1]
* AKT2 (125089561): RAC-beta serine/threonine-protein kinase isoform X1 [K04456; EC 2.7.11.1]
* AKT1 (125104283): RAC-alpha serine/threonine-protein kinase [K04456; EC 2.7.11.1]
* CHUK (125084339): LOW QUALITY PROTEIN: inhibitor of nuclear factor kappa-B kinase subunit alpha-like [K04467; EC 2.7.11.10]
* TCF7L1 (125108462): transcription factor 7-like 1 isoform X1 [K04490]
* TCF7L2 (125084325): transcription factor 7-like 2 isoform X1 [K04491]
* CREBBP (125091150): CREB-binding protein isoform X1 [K04498; EC 2.3.1.48]
* EP300 (125106189): histone acetyltransferase p300 [K04498; EC 2.3.1.48]
* CCND1 (125078419): G1/S-specific cyclin-D1 [K04503]
* PSEN1 (125103933): presenilin 1 [K04505; EC 3.4.23.-]
* 125108177: LOW QUALITY PROTEIN: guanine nucleotide-binding protein G(s) subunit alpha isoforms XLas-like [K04632]
* 125108178: neuroendocrine secretory protein 55 [K04632]
* COMP (125081937): cartilage oligomeric matrix protein [K04659]
* THBS3 (125085843): thrombospondin-3 isoform X1 [K04659]
* THBS4 (125099919): thrombospondin-4 isoform X1 [K04659]
* THBS2 (125102904): thrombospondin-2 [K04659]
* RBL1 (125109399): retinoblastoma-like protein 1 isoform X1 [K04681]
* RPS6KB2 (125079637): ribosomal protein S6 kinase beta-2 isoform X1 [K04688; EC 2.7.11.1]
* RPS6KB1 (125088191): ribosomal protein S6 kinase beta-1 isoform X1 [K04688; EC 2.7.11.1]
* IRF9 (125104318): interferon regulatory factor 9-like [K04693]
* ATM (125078433): serine-protein kinase ATM isoform X1 [K04728; EC 2.7.11.1]
* RELA (125078405): transcription factor p65 isoform X1 [K04735]
* PDGFRB (125100170): platelet-derived growth factor receptor beta isoform X1 [K05089; EC 2.7.10.1]
* IFNAR1 (125095023): interferon receptor 1 [K05130]
* IFNAR2 (125095032): interferon receptor 2 [K05131]
* TLR3 (125091618): toll-like receptor 3 [K05401]
* TBK1 (125106807): serine/threonine-protein kinase TBK1 [K05410; EC 2.7.11.10]
* IRF3 (125088511): interferon regulatory factor 3-like isoform X1 [K05411]
* 125082970: interferon alpha [K05414]
* 125083068: interferon alpha [K05414]
* 125083069: interferon alpha [K05414]
* 125083072: interferon alpha [K05414]
* 125083073: interferon alpha [K05414]
* 125083074: interferon alpha [K05414]
* 125083075: interferon alpha [K05414]
* 125083077: interferon alpha [K05414]
* 125083078: interferon alpha [K05414]
* 125083082: interferon alpha [K05414]
* 125083083: interferon alpha [K05414]
* 125083084: interferon alpha [K05414]
* 125083482: interferon alpha [K05414]
* 125083790: interferon alpha [K05414]
* 125084017: interferon alpha [K05414]
* 125084018: interferon alpha [K05414]
* IFNB1 (125083789): interferon beta [K05415]
* VEGFA (125101605): uncharacterized protein LOC125101605 [K05448]
* MAGI1 (125110096): atrophin-1 interacting protein 3 (BAI1-associated protein 1) [K05631]
* LAMC1 (125085480): laminin, gamma 1 [K05635]
* LAMB1 (125081310): laminin, beta 1 [K05636]
* LAMA1 (125082438): laminin, alpha 1/2 [K05637]
* LAMA2 (125101767): laminin, alpha 1/2 [K05637]
* FN1 (125095065): fibronectin isoform X1 [K05717]
* ITGB1 (125106516): integrin beta-1 isoform X1 [K05719]
* PTK2 (125097541): focal adhesion kinase 1 isoform X1 [K05725; EC 2.7.10.2]
* PXN (125081963): paxillin [K05760]
* TICAM1 (125088060): toll-like receptor adapter molecule 1 [K05842]
* CREB1 (125095039): cyclic AMP-responsive element-binding protein 1 isoform X1 [K05870]
* RFNG (125087730): beta-1,3-N-acetylglucosaminyltransferase radical fringe-like isoform X1 [K05948; EC 2.4.1.222]
* LFNG (125090538): beta-1,3-N-acetylglucosaminyltransferase lunatic fringe [K05948; EC 2.4.1.222]
* MFNG (125106480): beta-1,3-N-acetylglucosaminyltransferase manic fringe isoform X1 [K05948; EC 2.4.1.222]
* JAG1 (125109281): protein jagged-1 [K06052]
* RBPJ (125093605): recombining binding protein suppressor of hairless isoform X1 [K06053]
* RBPJL (125108601): recombining binding protein suppressor of hairless-like protein [K06053]
* HES1 (125102272): transcription factor HES-1 [K06054]
* HES5 (125098481): transcription factor HES-5 [K06055]
* 125080019: LOW QUALITY PROTEIN: histone deacetylase 1-like [K06067; EC 3.5.1.98]
* HDAC1 (125098208): histone deacetylase 1 [K06067; EC 3.5.1.98]
* HDAC2 (125102513): histone deacetylase 2 [K06067; EC 3.5.1.98]
* 125106802: histone deacetylase 2-like [K06067; EC 3.5.1.98]
* PRKCI (125100235): protein kinase C iota type isoform X1 [K06069; EC 2.7.11.13]
* CRB3 (125088456): crumbs 3 [K06090]
* PALS1 (125105205): MAGUK p55 subfamily member 5 [K06091]
* PATJ (125097129): InaD-like protein [K06092]
* PARD6G (125082277): partitioning defective 6 homolog gamma-like [K06093]
* PARD6A (125089805): partitioning defective 6 homolog alpha isoform X1 [K06093]
* PARD6B (125109708): partitioning defective 6 homolog beta [K06093]
* LLGL1 (125087172): lethal(2) giant larvae protein homolog 1 isoform X1 [K06094]
* LLGL2 (125088066): LLGL scribble cell polarity complex component 2 isoform X1 [K06094]
* COL1A2 (125081239): collagen alpha-2(I) chain [K06236]
* COL1A1 (125087421): collagen alpha-1(I) chain [K06236]
* COL4A6 (125091570): collagen alpha-6(IV) chain-like isoform X1 [K06237]
* COL4A5 (125091771): collagen alpha-5(IV) chain isoform X1 [K06237]
* COL4A2 (125094828): collagen alpha-2(IV) chain [K06237]
* COL4A1 (125094830): collagen alpha-1(IV) chain [K06237]
* COL4A4 (125095149): collagen alpha-4(IV) chain-like isoform X1 [K06237]
* COL4A3 (125095151): collagen alpha-3(IV) chain-like isoform X1 [K06237]
* COL6A2 (125093138): collagen alpha-2(VI) chain isoform X1 [K06238]
* COL6A1 (125093156): collagen alpha-1(VI) chain [K06238]
* COL6A3 (125095261): collagen alpha-3(VI) chain isoform X1 [K06238]
* COL6A5 (125104592): collagen alpha-5(VI) chain-like isoform X1 [K06238]
* 125104609: collagen alpha-6(VI) chain [K06238]
* 125104624: collagen alpha-4(VI) chain-like isoform X1 [K06238]
* LAMA3 (125081996): laminin, alpha 3/5 [K06240]
* LAMA5 (125108402): laminin, alpha 3/5 [K06240]
* LAMA4 (125101978): laminin, alpha 4 [K06241]
* LAMB2 (125080409): laminin, beta 2 [K06243]
* LAMB3 (125085931): laminin, beta 3 [K06244]
* LAMB4 (125081309): laminin, beta 4 [K06245]
* LAMC2 (125086393): laminin, gamma 2 [K06246]
* LAMC3 (125083897): laminin, gamma 3 [K06247]
* CHAD (125087436): chondroadherin [K06248]
* RELN (125081002): reelin [K06249; EC 3.4.21.-]
* SPP1 (125093153): secreted phosphoprotein 1 [K06250]
* VTN (125087559): vitronectin-like [K06251]
* TNC (125083411): tenascin isoform X1 [K06252]
* TNN (125085906): tenascin-N isoform X1 [K06252]
* TNR (125086353): tenascin-R [K06252]
* TNXB (125101519): tenascin-X-like [K06252]
* IBSP (125094259): integrin binding sialoprotein [K06253]
* ITGA2B (125088045): integrin alpha-IIb-like [K06476]
* ITGA1 (125099644): LOW QUALITY PROTEIN: integrin alpha-1-like [K06480]
* ITGA2 (125100104): integrin alpha-2 [K06481]
* ITGA3 (125087601): integrin alpha-3 [K06482]
* ITGA4 (125095810): integrin alpha-4 [K06483]
* ITGA5 (125106595): integrin alpha-5 [K06484]
* ITGA6 (125095729): integrin alpha-6 isoform X1 [K06485]
* 125094948: LOW QUALITY PROTEIN: integrin alpha-V-like [K06487]
* 125095857: integrin alpha-V [K06487]
* ITGB3 (125087241): integrin beta-3 [K06493]
* ITGB4 (125087146): integrin beta-4 isoform X1 [K06525]
* ITGA7 (125106761): integrin alpha-7 isoform X1 [K06583]
* ITGA8 (125107407): integrin alpha 8 [K06584]
* ITGA9 (125106522): integrin alpha 9 [K06585]
* ITGA10 (125097111): integrin alpha 10 [K06586]
* ITGA11 (125105223): integrin alpha 11 [K06587]
* ITGB5 (125103094): integrin beta-5 isoform X1 [K06588]
* ITGB6 (125095459): integrin beta-6 isoform X1 [K06589]
* ITGB7 (125107565): integrin beta-7 isoform X1 [K06590]
* ITGB8 (125081023): integrin beta-8 isoform X1 [K06591]
* RB1 (125096420): retinoblastoma-associated protein [K06618]
* CDKN1B (125106593): cyclin-dependent kinase inhibitor 1B [K06624]
* CDKN1A (125102743): cyclin-dependent kinase inhibitor 1A [K06625]
* CCNE1 (125089714): G1\/S-specific cyclin-E1 isoform X1 [K06626]
* CCNE2 (125096979): G1\/S-specific cyclin-E2 [K06626]
* 125084483: LOW QUALITY PROTEIN: cyclin-A1-like [K06627]
* CCNA2 (125093344): cyclin-A2 isoform X1 [K06627]
* CCNA1 (125095240): cyclin-A1 [K06627]
* ATR (125098230): serine/threonine-protein kinase ATR isoform X1 [K06640; EC 2.7.11.1]
* MDM2 (125107551): E3 ubiquitin-protein ligase Mdm2 isoform X1 [K06643; EC 2.3.2.27]
* 125099812: H-2 class I histocompatibility antigen, Q10 alpha chain-like [K06751]
* 125101548: uncharacterized protein LOC125101548 [K06751]
* 125101549: class I histocompatibility antigen, Gogo-OKO alpha chain-like [K06751]
* 125101800: HLA class I histocompatibility antigen, alpha chain G-like isoform X1 [K06751]
* 125101803: DLA class I histocompatibility antigen, A9/A9 alpha chain-like isoform X1 [K06751]
* 125101804: DLA class I histocompatibility antigen, A9/A9 alpha chain-like [K06751]
* 125101807: LOW QUALITY PROTEIN: DLA class I histocompatibility antigen, A9/A9 alpha chain-like [K06751]
* 125101827: DLA class I histocompatibility antigen, A9/A9 alpha chain-like [K06751]
* 125102525: LOW QUALITY PROTEIN: DLA class I histocompatibility antigen, A9/A9 alpha chain-like [K06751]
* FOXO1 (125096352): forkhead box protein O1 isoform X1 [K07201]
* MTOR (125097001): serine/threonine-protein kinase mTOR [K07203; EC 2.7.11.1]
* EIF4EBP1 (125092750): eukaryotic translation initiation factor 4E-binding protein 1 [K07205]
* TSC1 (125083259): hamartin isoform X1 [K07206]
* TSC2 (125090843): tuberin isoform X1 [K07207]
* RHEB (125080476): GTP-binding protein Rheb [K07208]
* IKBKB (125094028): inhibitor of nuclear factor kappa-B kinase subunit beta [K07209; EC 2.7.11.10]
* IKBKG (125091312): inhibitor of nuclear factor kappa-B kinase subunit gamma [K07210]
* IKBKE (125085960): inhibitor of nuclear factor kappa-B kinase subunit epsilon isoform X1 [K07211; EC 2.7.11.10]
* KRAS (125106241): GTPase KRas isoform X1 [K07827]
* NRAS (125098043): GTPase NRas [K07828]
* COL9A2 (125099164): collagen type IX alpha [K08131]
* COL9A1 (125102455): collagen type IX alpha [K08131]
* COL9A3 (125108388): collagen type IX alpha [K08131]
* 125096218: LOW QUALITY PROTEIN: casein kinase I-like [K08957; EC 2.7.11.1]
* CSNK1A1 (125099793): casein kinase I isoform X1 [K08957; EC 2.7.11.1]
* CREB5 (125080867): cyclic AMP-responsive element-binding protein 5 isoform X1 [K09047]
* CREB3L1 (125079521): cyclic AMP-responsive element-binding protein 3-like protein 1 isoform X1 [K09048]
* CREB3L2 (125080714): cyclic AMP-responsive element-binding protein 3-like protein 2 [K09048]
* CREB3 (125083953): cyclic AMP-responsive element-binding protein 3-like [K09048]
* CREB3L4 (125085653): cyclic AMP-responsive element-binding protein 3-like protein 4 [K09048]
* CREB3L3 (125086626): cyclic AMP-responsive element-binding protein 3-like protein 3 isoform X1 [K09048]
* HES7 (125086910): transcription factor HES-7 isoform X1 [K09087]
* HES6 (125096106): transcription cofactor HES-6 isoform X1 [K09087]
* HES2 (125098287): transcription factor HES-2-like [K09087]
* HES3 (125097843): transcription factor HES-3-like isoform X1 [K09088]
* HES4 (125098917): transcription factor HES-4-like [K09089]
* HEYL (125098588): hairy/enhancer-of-split related with YRPW motif-like protein isoform X1 [K09091]
* HEY1 (125098888): hairy/enhancer-of-split related with YRPW motif protein 1 isoform X1 [K09091]
* HEY2 (125101843): hairy/enhancer-of-split related with YRPW motif protein 2 isoform X1 [K09091]
* IRF1 (125099754): interferon regulatory factor 1 [K09444]
* CCND2 (125105988): G1/S-specific cyclin-D2 [K10151]
* CCND3 (125102808): G1/S-specific cyclin-D3 [K10152]
* 125087361: tubulin gamma-1 chain [K10389]
* 125087362: tubulin gamma-2 chain [K10389]
* UBE3A (125103740): ubiquitin-protein ligase E3A isoform X1 [K10587; EC 2.3.2.26]
* UBR4 (125099159): LOW QUALITY PROTEIN: E3 ubiquitin-protein ligase UBR4-like [K10691; EC 2.3.2.27]
* TERT (125100621): telomerase reverse transcriptase-like isoform X1 [K11126; EC 2.7.7.49]
* JAK1 (125097987): tyrosine-protein kinase JAK1 [K11217; EC 2.7.10.2]
* TYK2 (125084878): non-receptor tyrosine-protein kinase TYK2-like isoform X1 [K11219; EC 2.7.10.2]
* STAT1 (125095018): signal transducer and activator of transcription 1-alpha/beta isoform X1 [K11220]
* STAT2 (125106747): signal transducer and activator of transcription 2-like isoform X1 [K11221]
* TADA3 (125108953): transcriptional adapter 3 isoform X1 [K11315]
* PPP2R3B (125092240): serine/threonine-protein phosphatase 2A regulatory subunit B'' subunit beta-like isoform X1 [K11583]
* PPP2R3A (125104060): serine/threonine-protein phosphatase 2A regulatory subunit B'' subunit alpha isoform X1 [K11583]
* PPP2R3C (125104143): serine/threonine-protein phosphatase 2A regulatory subunit B'' subunit gamma [K11583]
* PPP2R5B (125078767): serine/threonine-protein phosphatase 2A 56 kDa regulatory subunit beta isoform [K11584]
* PPP2R5A (125086066): serine/threonine-protein phosphatase 2A 56 kDa regulatory subunit alpha isoform [K11584]
* PPP2R5D (125102373): serine/threonine-protein phosphatase 2A 56 kDa regulatory subunit delta isoform [K11584]
* PPP2R5E (125104126): serine/threonine-protein phosphatase 2A 56 kDa regulatory subunit epsilon isoform isoform X1 [K11584]
* PPP2R5C (125104827): serine/threonine-protein phosphatase 2A 56 kDa regulatory subunit gamma isoform isoform X1 [K11584]
* CHD4 (125106103): chromodomain-helicase-DNA-binding protein 4 isoform X1 [K11643; EC 5.6.2.-]
* PTGS2 (125086360): prostaglandin G/H synthase 2 [K11987; EC 1.14.99.1]
* DLG2 (125078429): disks large homolog 2 isoform X1 [K12075]
* DLG1 (125102466): disks large homolog 1 isoform X1 [K12076]
* ISG15 (125098897): ubiquitin cross-reactive protein [K12159]
* NFX1 (125083326): transcriptional repressor NF-X1 isoform X1 [K12236]
* NHERF1 (125086648): Na(+)/H(+) exchange regulatory cofactor NHE-RF1 isoform X1 [K13365]
* BCAP31 (125091326): B-cell receptor-associated protein 31 [K14009]
* BAK1 (125102734): bcl-2 homologous antagonist/killer [K14021]
* MX2 (125093949): interferon-induced GTP-binding protein Mx [K14754]
* MX1 (125093997): interferon-induced GTP-binding protein Mx [K14754]
* SCRIB (125098582): protein scribble [K16175]
* 125092389: interferon-induced, double-stranded RNA-activated protein kinase-like isoform X1 [K16195; EC 2.7.11.1]
* EIF2AK2 (125108791): interferon-induced, double-stranded RNA-activated protein kinase-like isoform X1 [K16195; EC 2.7.11.1]
* RBL2 (125088702): retinoblastoma-like protein 2 isoform X1 [K16332]
* THBS1 (125104839): thrombospondin-1 [K16857]
* E2F1 (125109172): transcription factor E2F1 isoform X1 [K17454]
* PRKCZ (125097025): protein kinase C zeta type isoform X1 [K18952; EC 2.7.11.13]
* COL2A1 (125107675): LOW QUALITY PROTEIN: collagen alpha-1(II) chain-like [K19719]
* NOTCH2 (125097189): Notch 2 [K20994]
* NOTCH3 (125083296): Notch 3 [K20995]
* NOTCH4 (125103318): Notch 4 [K20996]
* DLG3 (125091347): disks large homolog 3 isoform X1 [K21098]
